MapMan bin: RNA processing > RNA surveillance > mRNA deadenylation-dependent decay > mRNA deadenylation > CCR4-NOT complex > scaffold component NOT1
Species: Physcomitrium patens
Database: MapMan bin assignment (PLAZA 5.0)
Identifier: 16.4.2.1.2.3
Parent bin: RNA processing > RNA surveillance > mRNA deadenylation-dependent decay > mRNA deadenylation > CCR4-NOT complex

Genes assigned to this bin (3):
- LOC112281995 (uncharacterized LOC112281995)
- Pp3c6_26730
- LOC112274499 (uncharacterized LOC112274499)
